Pentose phosphate pathway in Marinobacter daqiaonensis CGMCC 1 9167
Subsystem of EMBL GEMs Marinobacter daqiaonensis CGMCC 1 9167, a genome-scale metabolic model of Marinobacter daqiaonensis CGMCC 1 9167. It holds 11 reactions and 9 genes.
The model file names no subsystems; reactions are grouped by the subsystem or pathway that their identifiers have in BiGG, VMH, KEGG or MetaCyc, so a group may be only a fragment of its pathway.

reaction | equation | compartment | EC | gene rule | PMID
G6PDH2r: Glucose 6-phosphate dehydrogenase | D-Glucose 6-phosphate + NADP+ ⇌ 6-phospho-D-glucono-1,5-lactone + H+ + NADPH | cytosol | 1.1.1.49 | WP_092009105.1 | -
PGL: 6-phosphogluconolactonase | 6-phospho-D-glucono-1,5-lactone + H2O → 6-Phospho-D-gluconate + H+ | cytosol | 3.1.1.31 | WP_092009103.1 | -
EDD: 6-phosphogluconate dehydratase | 6-Phospho-D-gluconate → 2-Dehydro-3-deoxy-D-gluconate 6-phosphate + H2O | cytosol | 4.2.1.12 | WP_092009097.1 | -
EDA: 2-dehydro-3-deoxy-phosphogluconate aldolase | 2-Dehydro-3-deoxy-D-gluconate 6-phosphate → Glyceraldehyde 3-phosphate + Pyruvate | cytosol | 4.1.2.55 | WP_092009101.1 | -
TALA: Transaldolase | Glyceraldehyde 3-phosphate + Sedoheptulose 7-phosphate ⇌ D-Erythrose 4-phosphate + D-Fructose 6-phosphate | cytosol | 2.2.1.2 | WP_092009209.1 | -
TKT2: Transketolase | D-Erythrose 4-phosphate + D-Xylulose 5-phosphate ⇌ D-Fructose 6-phosphate + Glyceraldehyde 3-phosphate | cytosol | 2.2.1.1 | WP_092010037.1 | -
TKT1: Transketolase | Alpha-D-Ribose 5-phosphate + D-Xylulose 5-phosphate ⇌ Glyceraldehyde 3-phosphate + Sedoheptulose 7-phosphate | cytosol | 2.2.1.1 | WP_092010037.1 | -
G6PI: Glucose 6 phosphate isomerase | D-Glucose 6-phosphate ⇌ Beta D glucose 6 phosphate | cytosol | 5.3.1.9 | WP_092015913.1 | -
G6PBDH: Beta-D-Glucose-6-phosphate NADP+ 1-oxoreductase | NADP+ + Beta D glucose 6 phosphate → 6-phospho-D-glucono-1,5-lactone + H+ + NADPH | cytosol | 1.1.1.49 | WP_092009105.1 | -
RPI: Ribose-5-phosphate isomerase | Alpha-D-Ribose 5-phosphate ⇌ D-Ribulose 5-phosphate | cytosol | 5.3.1.6 | WP_092010860.1 | -
RPE: Ribulose 5-phosphate 3-epimerase | D-Ribulose 5-phosphate ⇌ D-Xylulose 5-phosphate | cytosol | 5.1.3.1 | WP_092015592.1 | -